Metabolic network rhea_NEUCR of Neurospora crassa (strain ATCC 24698 / 74-OR23-1A / CBS 708.71 / DSM 1257 / FGSC 987): one group of reactions.

- carboxylate reductase (NADP(+)): diphosphate + NADP(+) + AMP + benzaldehyde <=> ATP + NADPH + H(+) + benzoate [generic compartment 1]. Genes: NCU05000
- beta-apo-4'-carotenal dehydrogenase: NADH + 2 H(+) + neurosporaxanthin <=> NAD(+) + 4'-apo-beta-carotenal + H2O [generic compartment 1]. Genes: ylo-1
- carboxylate reductase (NADP(+)): diphosphate + NADP(+) + AMP + an aromatic aldehyde <=> ATP + NADPH + an aromatic carboxylate [generic compartment 1]. Genes: NCU05000
- glyceraldehyde-3-phosphate dehydrogenase (phosphorylating): (2R)-3-phospho-glyceroyl phosphate + NADH + H(+) <=> NAD(+) + D-glyceraldehyde 3-phosphate + phosphate [generic compartment 1]. Genes: gpd-1
- N-acetyl-gamma-glutamyl-phosphate reductase: N-acetyl-L-glutamate 5-semialdehyde + NADP(+) + phosphate <=> NADPH + N-acetyl-L-glutamyl 5-phosphate + H(+) [generic compartment 1]. Genes: arg-6

Group: Oxidoreductases: acting on the aldehyde or oxo group of donors (EC 1.2)
